Clusters of the STRING functional association network
Organism: Fusobacterium varium ATCC 27725

Mixed, incl. Multi antimicrobial extrusion protein, and Extracellular region: EES62875.1, EES62876.1, EES62877.1, EES62878.1, EES62879.1, EES62936.1, EES62937.2, HisK, EES63157.1, EES63159.1, EES63160.1, EES63161.2, EES63162.2, EES63201.1, EES63202.1, EES63347.1, iadA, EES63350.1, EES63357.1, EES63513.1, EES64558.2, EES64559.1, EES64696.1, EES64704.2, EES64705.1, EES64743.1, EES64769.1, EES64235.1, EES64402.1, EES64403.1, EES65047.2, EES65048.1, EES65060.1, EES65061.1, EES65168.1, EES65169.1, EES65170.1, EES65171.1, EES65172.1, EES65202.1, pdxS, pdxT, EES63610.1, EES63611.1, EES63612.2, EES63732.2, EES63733.2, aroF-2, EES63735.1, EES63736.1, EES63740.1, EES63799.1, EES63805.1, EES63807.1, EES63904.2, EES63905.2, EGR54159.1
Mixed, incl. Multi antimicrobial extrusion protein, and C4-dicarboxylate anaerobic carrier-like: HisK, EES63157.1, EES63159.1, EES63160.1, EES63161.2, EES63162.2, EES63347.1, iadA, EES63350.1, EES63513.1, EES64704.2, EES64705.1, EES64743.1, EES64769.1, EES64235.1, EES64402.1, EES64403.1, EES65047.2, EES65048.1, EES65168.1, EES65169.1, EES65170.1, EES65171.1, EES65172.1, EES63610.1, EES63611.1, EES63612.2, EES63732.2, EES63733.2, aroF-2, EES63735.1, EES63736.1, EES63740.1, EES63799.1, EES63805.1, EES63807.1
Mixed, incl. Multi antimicrobial extrusion protein, and C4-dicarboxylate anaerobic carrier-like: HisK, EES63157.1, EES63159.1, EES63160.1, EES63161.2, EES63162.2, EES63347.1, iadA, EES63350.1, EES63513.1, EES64704.2, EES64705.1, EES64743.1, EES64769.1, EES64235.1, EES64403.1, EES65047.2, EES65048.1, EES63610.1, EES63611.1, EES63612.2, EES63732.2, EES63733.2, aroF-2, EES63735.1, EES63736.1, EES63740.1, EES63799.1, EES63805.1, EES63807.1
Mixed, incl. Multi antimicrobial extrusion protein, and Recombinational repair: HisK, EES63157.1, EES63159.1, EES63160.1, EES63161.2, EES63162.2, EES63513.1, EES64704.2, EES64705.1, EES64743.1, EES64769.1, EES64235.1, EES65047.2, EES65048.1, EES63610.1, EES63611.1, EES63612.2, EES63732.2, EES63733.2, aroF-2, EES63735.1, EES63736.1, EES63740.1, EES63805.1, EES63807.1
Multi antimicrobial extrusion protein, and Recombinational repair: HisK, EES63157.1, EES63159.1, EES63160.1, EES63161.2, EES63162.2, EES63513.1, EES64704.2, EES64705.1, EES64743.1, EES64769.1, EES64235.1, EES65047.2, EES65048.1, EES63610.1, EES63611.1, EES63612.2, EES63740.1, EES63805.1, EES63807.1
Multi antimicrobial extrusion protein, and Peptidase M23: EES63513.1, EES64704.2, EES64705.1, EES64743.1, EES64769.1, EES64235.1, EES65047.2, EES65048.1, EES63740.1, EES63805.1, EES63807.1
Multi antimicrobial extrusion protein: EES63513.1, EES64743.1, EES64769.1, EES64235.1, EES63740.1
Mixed, incl. Toll-like Receptor Cascades, and Peptidyl-proline modification: EES62971.1, EES64917.1, hdhA, htpG, EES65293.1, EGR54239.1
Mixed, incl. Recombinational repair, and Histidinol-phosphatase activity: HisK, EES63157.1, EES63159.1, EES63160.1, EES63161.2, EES63162.2
Mixed, incl. Smr domain, and Purine-nucleoside phosphorylase activity: EES63732.2, EES63733.2, aroF-2, EES63735.1, EES63736.1
C4-dicarboxylate anaerobic carrier-like, and Dihydroorotase activity: EES63347.1, iadA, EES63350.1, EES64403.1, EES63799.1
Mixed, incl. ACT domain, and CGGC domain: EES65168.1, EES65169.1, EES65170.1, EES65171.1, EES65172.1
Mixed, incl. Vitamin B6 metabolic process, and Extracellular region: EES62875.1, EES62876.1, EES62877.1, EES62878.1, EES62879.1, EES62936.1, EES62937.2, EES63201.1, EES63202.1, EES63357.1, EES64558.2, EES64559.1, EES64696.1, EES65060.1, EES65061.1, EES65202.1, pdxS, pdxT, EES63904.2, EES63905.2, EGR54159.1
Mixed, incl. 2-Oxocarboxylic acid metabolism, and EamA domain: EES62936.1, EES62937.2, EES63201.1, EES63202.1, EES63357.1, EES64558.2, EES64559.1, EES64696.1, EES65060.1, EES65061.1, EES63904.2, EES63905.2
Mixed, incl. SGNH hydrolase superfamily, and 6-O-methylguanine DNA methyltransferase, DNA binding domain: EES63201.1, EES63202.1, EES64558.2, EES64559.1, EES65060.1, EES65061.1
Mixed, incl. 2-Oxocarboxylic acid metabolism, and Tricarboxylic acid metabolic process: EES62936.1, EES62937.2, EES63357.1, EES64696.1, EES63904.2, EES63905.2
Mixed, incl. GTPase Obg, and Zinc/iron permease: EES62875.1, EES62876.1, EES62877.1, EES62878.1, EES62879.1
Mixed, incl. Lysine degradation, and RNA polymerase sigma factor 54 interaction domain: EES62371.1, EES62372.1, EES62373.1, EES62374.1, EES62463.1, EES62464.1, ctfA, ctfB, EES62700.1, EES62701.1, EES62702.1, EES62703.1, EES62704.1, EES62705.1, EES62706.1, rpoN, EES62996.1, EES62997.1, EES62998.1, abfD, EES63000.1, EES63001.1, EES63002.1, EES63003.1, EES63239.1, EES63240.1, EES63241.1, EES63242.1, EES63243.1, EES63244.1, EES63245.1, EES63246.2, EES63424.1, EES63425.1, EES63426.1, EES63427.1, EES63428.1, EES63429.1, EES63430.1, EES63431.1, EES63432.1, EES64665.1, EES64238.1, EES64239.1, EES64241.1, EES64243.1, EES64244.1, EES64245.1, EES63753.1, EES65244.1, brnQ-3, EES65307.1, EES65308.1, EGR54251.1
Mixed, incl. Lysine degradation, and RNA polymerase sigma factor 54 interaction domain: EES62371.1, EES62372.1, EES62373.1, EES62374.1, EES62463.1, EES62464.1, ctfA, ctfB, rpoN, EES62996.1, EES62997.1, EES62998.1, abfD, EES63000.1, EES63001.1, EES63002.1, EES63003.1, EES63424.1, EES63425.1, EES63426.1, EES63427.1, EES63428.1, EES63429.1, EES63430.1, EES63431.1, EES63432.1, EES64665.1, EES64238.1, EES64239.1, EES64241.1, EES64243.1, EES64244.1, EES64245.1, EES63753.1, EES65244.1, brnQ-3, EES65307.1, EES65308.1
Mixed, incl. Lysine degradation, and Short chain fatty acid transporter AtoE: EES62463.1, EES62464.1, ctfA, ctfB, EES63424.1, EES63425.1, EES63426.1, EES63427.1, EES63428.1, EES63429.1, EES63430.1, EES63431.1, EES63432.1, EES64238.1, EES64239.1, EES64241.1, EES64243.1, EES64244.1, EES64245.1, EES63753.1
Lysine degradation, and Short chain fatty acid transporter AtoE: EES62463.1, EES62464.1, ctfA, ctfB, EES63428.1, EES64238.1, EES64239.1, EES64241.1, EES64243.1, EES64244.1, EES64245.1, EES63753.1
Lysine catabolic process: EES63428.1, EES64238.1, EES64239.1, EES64241.1, EES64243.1, EES64244.1, EES64245.1
Aminobenzoate degradation, and Short chain fatty acid transporter AtoE: EES62463.1, EES62464.1, ctfA, ctfB, EES63753.1
Mixed, incl. tRNA methylation, and K homology domain-like, alpha/beta: cah, hupB-2, EES64292.1, EES64294.2, EES64295.1, trmD, rimM, EES64298.1, EES64299.1, gidB, gidA, trmE, EES63985.1, EES63987.1, rnpA
Mixed, incl. MaoC-like dehydratase domain, and Pantothenate metabolic process: EES63424.1, EES63425.1, EES63426.1, EES63427.1, EES63429.1
Mixed, incl. RNA polymerase sigma factor 54 interaction domain, and CoA hydrolase activity: EES62371.1, EES62372.1, EES62373.1, EES62374.1, rpoN, EES62996.1, EES62997.1, EES62998.1, abfD, EES63000.1, EES63001.1, EES63002.1, EES63003.1, EES64665.1, EES65244.1, brnQ-3, EES65307.1, EES65308.1
Mixed, incl. CoA hydrolase activity, and RNA polymerase sigma factor 54 interaction domain: rpoN, EES62996.1, EES62997.1, EES62998.1, abfD, EES63000.1, EES63001.1, EES63002.1, EES63003.1, EES64665.1, EES65244.1
Mixed, incl. CoA hydrolase activity, and Iron-sulfur cluster assembly: abfD, EES63000.1, EES63001.1, EES63002.1, EES63003.1
tRNA (guanine-N1-)-methyltransferase activity, and Ribosome biogenesis: EES64292.1, EES64294.2, trmD, rimM, EES64299.1
Mixed, incl. Sigma-54 interaction domain, ATP-binding site 2, and Primosome complex: EES62700.1, EES62701.1, EES62702.1, EES62703.1, EES62704.1, EES62705.1, EES62706.1, EES63239.1, EES63240.1, EES63241.1, EES63242.1, EES63243.1, EES63244.1, EES63245.1, EES63246.2, EGR54251.1
Mixed, incl. Helix-turn-helix domain, and IstB-like ATP-binding protein: EES63243.1, EES63244.1, EES63245.1, EES63246.2, EGR54251.1
Mixed, incl. Citrate transport, and Na+/Pi-cotransporter: EES62701.1, EES62702.1, EES62703.1, EES62704.1, EES62705.1, EES62706.1
Mixed, incl. Glutamine family amino acid catabolic process, and HpcH/HpaI aldolase/citrate lyase domain: glnA, citX, citC, murI, EES64931.1, murI-3, EES65083.1, EES65084.1, mtnN-2, citF, citE, citD, EES65090.1, glmE, EES65092.1, mamA, EES63754.2, EES63756.2, EES63758.1, EES63759.1, EES63760.1, citD-2, EES63762.1, citF-2, glsA, ggt-3
Mixed, incl. Dicarboxylic acid catabolic process, and HpcH/HpaI aldolase/citrate lyase domain: citX, citC, EES65083.1, EES65084.1, mtnN-2, citF, citE, citD, EES65090.1, glmE, EES65092.1, mamA, EES63754.2, EES63756.2, EES63758.1, EES63759.1, EES63760.1, citD-2, EES63762.1, citF-2
Mixed, incl. Methylaspartate mutase activity, and acetyl-CoA metabolic process: citX, citC, citF, citE, citD, EES65090.1, glmE, EES65092.1, mamA, citD-2, EES63762.1, citF-2
Mixed, incl. Citrate lyase, alpha subunit, and Citrate lyase beta subunit-like: citX, citC, citF, citE, citD
Mixed, incl. Folic acid catabolic process, and HpcH/HpaI aldolase/citrate lyase family: EES63754.2, EES63756.2, EES63758.1, EES63759.1, EES63760.1
D-Glutamine and D-glutamate metabolism, and Glutamine synthetase, C-terminal: glnA, murI, EES64931.1, murI-3, glsA, ggt-3
Mixed, incl. Sodium:alanine symporter, and Cysteine and methionine metabolism: agcS-3, tpl, AspC, EES62976.1, EES63034.1, agcS-4, EES63223.1, EES63224.1, AspA, EES63226.1, EES63228.1, EES63229.1, asnA, EES63640.1, agcS-8, EES63870.1, EES63871.1, EES63872.1, EES63873.2, EES63874.1, EES63875.1, EES63876.1, pcp, EES63909.1, EES63910.2, EES64160.2, EES64162.1, EES64163.1, EES64164.1, agcS-9, EES64166.1
Mixed, incl. Cysteine and methionine metabolism, and Alanine, aspartate and glutamate metabolism: AspC, EES62976.1, EES63034.1, EES63223.1, EES63224.1, AspA, EES63226.1, EES63228.1, EES63229.1, asnA, EES63640.1, EES63870.1, EES63871.1, EES63872.1, EES63873.2, EES63874.1, EES63875.1, EES63876.1
